Type IX secretion/gliding motility system in Formosa sediminum PS13

Genome GCF_007197735.1 (Bacteroidota); 17 of 17 orthologous groups present.

- PorK, Type IX secretion system/gliding motility periplasmic component PorK/GldK, forms PorK-PorN ring (COG6063): FNB79_RS01860 (WP_143379679.1, 455 aa)
- PorL, Type IX secretion system/gliding motility motor stator component PorL/GldL (COG6064): FNB79_RS01855 (WP_143379678.1, 217 aa)
- PorM, Type IX secretion system/gliding motility motor rotor component PorM/GldM (COG6065): FNB79_RS01850 (WP_143379677.1, 520 aa)
- PorN, Type IX secretion system/gliding motility periplasmic component PorN/GldN, forms PorK-PorN ring (COG6066): FNB79_RS01845 (WP_143379676.1, 297 aa)
- PorP, Outer membrane porin, includes type IX secretion system component PorP/SprF (COG6067): FNB79_RS02675 (WP_143379830.1, 335 aa), FNB79_RS04580 (WP_143380182.1, 314 aa), FNB79_RS16870 (WP_143382478.1, 321 aa)
- PorQ, Type IX secretion system outer membrane component PorQ (COG6068): FNB79_RS12800 (WP_143381680.1, 339 aa)
- PorT, Type IX secretion system outer membrane porin PorT/SprT, contains beta-barrel domain (COG6069): FNB79_RS02955 (WP_143379881.1, 416 aa), FNB79_RS03035 (WP_143379896.1, 242 aa), FNB79_RS06915 (WP_143380620.1, 246 aa), FNB79_RS09275 (WP_143381047.1, 194 aa), FNB79_RS12745 (WP_143381669.1, 212 aa), FNB79_RS16190 (WP_143382350.1, 245 aa), FNB79_RS16845 (WP_143382473.1, 176 aa)
- PorU, Type IX secretion system sortase component PorU (COG6070): FNB79_RS01410 (WP_143379603.1, 1294 aa)
- PorV, Type IX secretion system outer membrane component PorV/LptO (COG6071): FNB79_RS01405 (WP_143379602.1, 416 aa)
- PorW, Type IX secretion system component PorW/SprE, contains TPR repeats (COG6072): FNB79_RS03775 (WP_143380036.1, 855 aa)
- Plug, Type IX secretion system periplasmic plug component (COG6074): FNB79_RS06965 (WP_143380629.1, 418 aa)
- PorX, Response regulator PorX of type IX secretion system, combines REC and PglZ domains (COG6076): FNB79_RS13875 (WP_143381921.1, 518 aa)
- SprA, Type IX secretion system outer membrane translocon component Sov/SprA (COG6073): FNB79_RS02790 (WP_246073319.1, 2400 aa)
- SprB, Cell surface protein, contains SprB repeat of type IX secretion system (COG6075): FNB79_RS16865 (WP_143382477.1, 2542 aa)
- CTD-A, Type IX system secreted protein, contains C-terminal sorting domain type A (COG6083): FNB79_RS01205 (WP_143379564.1, 313 aa), FNB79_RS03160 (WP_143379919.1, 1077 aa), FNB79_RS04145 (WP_143380104.1, 604 aa), FNB79_RS04925 (WP_143380247.1, 1111 aa), FNB79_RS04930 (WP_143380248.1, 655 aa), FNB79_RS05145 (WP_143380290.1, 1490 aa), FNB79_RS05850 (WP_143380422.1, 110 aa), FNB79_RS05995 (WP_143380447.1, 952 aa), FNB79_RS06600 (WP_143380559.1, 455 aa), FNB79_RS06650 (WP_143380568.1, 742 aa), FNB79_RS07640 (WP_143380747.1, 838 aa), FNB79_RS08270 (WP_143380866.1, 581 aa), FNB79_RS08290 (WP_143380869.1, 745 aa), FNB79_RS08520 (WP_143380913.1, 1189 aa), FNB79_RS08880 (WP_143380979.1, 345 aa), FNB79_RS08940 (WP_143380990.1, 534 aa), FNB79_RS09905 (WP_143381153.1, 825 aa), FNB79_RS10185 (WP_143381201.1, 1363 aa), FNB79_RS11305 (WP_143381411.1, 862 aa), FNB79_RS11395 (WP_143381427.1, 549 aa), FNB79_RS11775 (WP_143381497.1, 690 aa), FNB79_RS14885 (WP_143382112.1, 771 aa), FNB79_RS15080 (WP_143382147.1, 277 aa), FNB79_RS15555 (WP_185967794.1, 2265 aa), FNB79_RS16200 (WP_143382352.1, 353 aa), FNB79_RS16395 (WP_143382389.1, 1576 aa), FNB79_RS16445 (WP_143382399.1, 502 aa), FNB79_RS16610 (WP_143382430.1, 254 aa), FNB79_RS16615 (WP_143382431.1, 252 aa), FNB79_RS17490 (WP_143382418.1, 786 aa)
- CTD-B, Type IX system secreted protein, contains C-terminal sorting domain type B (COG6085): FNB79_RS04575 (WP_143380181.1, 412 aa), FNB79_RS08095 (WP_143380836.1, 914 aa), FNB79_RS14435 (WP_143382027.1, 181 aa), FNB79_RS16865 (WP_143382477.1, 2542 aa)
- CTD-C, Type IX system secreted protein, contains C-terminal sorting domain type C (COG6086): FNB79_RS01640 (WP_143379638.1, 763 aa), FNB79_RS01645 (WP_143379639.1, 1024 aa), FNB79_RS03660 (WP_143380015.1, 1050 aa), FNB79_RS03665 (WP_143380016.1, 1079 aa), FNB79_RS16550 (WP_143382419.1, 1372 aa)
